# Exopolysaccharide biosynthesis - Rhizobium jaguaris
KEGG pathway rjg00543
Organism: Rhizobium jaguaris (Prokaryotes > Bacteria > Alphaproteobacteria > Rhizobium)
The steps and any description are KEGG's general ones. This genome's genes are matched to them by orthology.
Class: Metabolism > Glycan biosynthesis and metabolism

Genes:
  cysE (CCGE525_09695): serine O-acetyltransferase [K00640; EC 2.3.1.30]
  cysE (CCGE525_17945): serine O-acetyltransferase [K00640; EC 2.3.1.30]
  CCGE525_20505: glycosyltransferase [K13657; EC 2.4.1.252]
  CCGE525_29480: sugar transferase [K16566]
  CCGE525_29620: sugar transferase [K16566]
  CCGE525_29435: glycosyltransferase family 2 protein [K16557; EC 2.4.-.-]
  CCGE525_29440: glycosyl transferase family 1 [K16558; EC 2.-.-.-]
  CCGE525_29430: glycosyltransferase [K16556; EC 2.4.-.-]
  CCGE525_01710: acyltransferase [K16568]
  CCGE525_25305: acyltransferase [K16568]
  CCGE525_29495: acyltransferase [K16568]
  CCGE525_29425: glycosyltransferase family 2 protein [K16555; EC 2.4.-.-]
  CCGE525_29470: glycosyltransferase family 2 protein [K16564; EC 2.4.-.-]
  CCGE525_29460: glycosyltransferase family 2 protein [K16562; EC 2.4.-.-]
  CCGE525_29465: polysaccharide pyruvyl transferase family protein [K16563]
  CCGE525_21715: galactosyl transferase [K25911]
  CCGE525_22265: exopolysaccharide biosynthesis protein [K25913]
